Siroheme biosynthesis in Sphingomonas chungangi

Class: Porphyrin-containing compound metabolism. Proteins placed by automatic annotation (unreviewed entries).

Sub-pathway: sirohydrochlorin from precorrin-2
Step 1 of 1: precorrin-2 dehydrogenase (EC 1.3.1.76). Genes: HZF05_15410 (A0A838L8G6)
  precorrin-2 + NAD(+) = sirohydrochlorin + NADH + 2 H(+) [RHEA:15613]

Not placed at a step:
Other members. Genes: cobA (HZF05_02775, A0A838L0J4), cobA (HZF05_10610, A0A838L8S9)
